MapMan bin: Protein homeostasis > ubiquitin-proteasome system > ubiquitin-fold protein conjugation > ubiquitin conjugation (ubiquitylation)
Species: Anthoceros agrestis
Database: MapMan bin assignment (PLAZA 5.0)
Identifier: 19.2.2.1
Parent bin: Protein homeostasis > ubiquitin-proteasome system > ubiquitin-fold protein conjugation
Child terms with annotated genes: Protein homeostasis > ubiquitin-proteasome system > ubiquitin-fold protein conjugation > ubiquitin conjugation (ubiquitylation) > ubiquitin-fold protein (UBQ) (9); Protein homeostasis > ubiquitin-proteasome system > ubiquitin-fold protein conjugation > ubiquitin conjugation (ubiquitylation) > ubiquitin-activating E1 protein (UBA) (3); Protein homeostasis > ubiquitin-proteasome system > ubiquitin-fold protein conjugation > ubiquitin conjugation (ubiquitylation) > ubiquitin-conjugating E2 protein (UBC) (6); Protein homeostasis > ubiquitin-proteasome system > ubiquitin-fold protein conjugation > ubiquitin conjugation (ubiquitylation) > ubiquitin-ligase E3 activities (59); Protein homeostasis > ubiquitin-proteasome system > ubiquitin-fold protein conjugation > ubiquitin conjugation (ubiquitylation) > polyubiquitination (5); Protein homeostasis > ubiquitin-proteasome system > ubiquitin-fold protein conjugation > ubiquitin conjugation (ubiquitylation) > ubiquitin receptor regulatory protein (DA1) (1)

Protein homeostasis > ubiquitin-proteasome system > ubiquitin-fold protein conjugation > ubiquitin conjugation (ubiquitylation) > ubiquitin-fold protein (UBQ) (9):
AagrBONN_evm.TU.Sc2ySwM_117.129 AagrBONN_evm.TU.Sc2ySwM_117.139 AagrBONN_evm.TU.Sc2ySwM_117.2265 AagrBONN_evm.TU.Sc2ySwM_228.186 AagrBONN_evm.TU.Sc2ySwM_344.4429 AagrBONN_evm.TU.Sc2ySwM_344.5186 AagrBONN_evm.TU.Sc2ySwM_344.5189 AagrBONN_evm.TU.Sc2ySwM_362.1097 AagrBONN_evm.TU.Sc2ySwM_368.2460

Protein homeostasis > ubiquitin-proteasome system > ubiquitin-fold protein conjugation > ubiquitin conjugation (ubiquitylation) > ubiquitin-activating E1 protein (UBA) (3):
- AagrBONN_evm.TU.Sc2ySwM_117.412
- AagrBONN_evm.TU.Sc2ySwM_228.641
- AagrBONN_evm.TU.Sc2ySwM_228.2966

Protein homeostasis > ubiquitin-proteasome system > ubiquitin-fold protein conjugation > ubiquitin conjugation (ubiquitylation) > ubiquitin-conjugating E2 protein (UBC) (6):
AagrBONN_evm.TU.Sc2ySwM_117.2059, AagrBONN_evm.TU.Sc2ySwM_117.3791, AagrBONN_evm.TU.Sc2ySwM_228.1307, AagrBONN_evm.TU.Sc2ySwM_344.5573, AagrBONN_evm.TU.Sc2ySwM_344.919, AagrBONN_evm.TU.Sc2ySwM_368.1453

Protein homeostasis > ubiquitin-proteasome system > ubiquitin-fold protein conjugation > ubiquitin conjugation (ubiquitylation) > ubiquitin-ligase E3 activities (59):
AagrBONN_evm.TU.Sc2ySwM_340.490 AagrBONN_evm.TU.Sc2ySwM_228.2190 AagrBONN_evm.TU.Sc2ySwM_344.4784 AagrBONN_evm.TU.Sc2ySwM_344.4279 AagrBONN_evm.TU.Sc2ySwM_344.4817 AagrBONN_evm.TU.Sc2ySwM_228.2868 AagrBONN_evm.TU.Sc2ySwM_368.1975 AagrBONN_evm.TU.Sc2ySwM_228.5731 AagrBONN_evm.TU.Sc2ySwM_340.49 AagrBONN_evm.TU.Sc2ySwM_340.498 AagrBONN_evm.TU.Sc2ySwM_368.1965 AagrBONN_evm.TU.Sc2ySwM_228.4193 AagrBONN_evm.TU.Sc2ySwM_117.3670 AagrBONN_evm.TU.Sc2ySwM_228.5535 AagrBONN_evm.TU.Sc2ySwM_228.3688 AagrBONN_evm.TU.Sc2ySwM_368.3172 AagrBONN_evm.TU.Sc2ySwM_228.844 AagrBONN_evm.TU.Sc2ySwM_344.1783 AagrBONN_evm.TU.Sc2ySwM_228.2255 AagrBONN_evm.TU.Sc2ySwM_344.3492 AagrBONN_evm.TU.Sc2ySwM_368.2663 AagrBONN_evm.TU.Sc2ySwM_368.1483 AagrBONN_evm.TU.Sc2ySwM_368.3253 AagrBONN_evm.TU.Sc2ySwM_117.330 AagrBONN_evm.TU.Sc2ySwM_368.1962
AagrBONN_evm.TU.Sc2ySwM_362.696 AagrBONN_evm.TU.Sc2ySwM_228.1646 AagrBONN_evm.TU.Sc2ySwM_368.519 AagrBONN_evm.TU.Sc2ySwM_368.3308 AagrBONN_evm.TU.Sc2ySwM_368.2570 AagrBONN_evm.TU.Sc2ySwM_362.2643 AagrBONN_evm.TU.Sc2ySwM_344.4500 AagrBONN_evm.TU.Sc2ySwM_117.2411 AagrBONN_evm.TU.Sc2ySwM_228.2518 AagrBONN_evm.TU.Sc2ySwM_368.2162 AagrBONN_evm.TU.Sc2ySwM_117.2389 AagrBONN_evm.TU.Sc2ySwM_228.3485 AagrBONN_evm.TU.Sc2ySwM_117.1110 AagrBONN_evm.TU.Sc2ySwM_368.1601 AagrBONN_evm.TU.Sc2ySwM_368.37 AagrBONN_evm.TU.Sc2ySwM_362.280 AagrBONN_evm.TU.Sc2ySwM_344.5116 AagrBONN_evm.TU.Sc2ySwM_344.2545 AagrBONN_evm.TU.Sc2ySwM_344.3333 AagrBONN_evm.TU.Sc2ySwM_228.4099 AagrBONN_evm.TU.Sc2ySwM_368.3419 AagrBONN_evm.TU.Sc2ySwM_344.4785 AagrBONN_evm.TU.Sc2ySwM_228.2436 AagrBONN_evm.TU.Sc2ySwM_228.1024 AagrBONN_evm.TU.Sc2ySwM_344.4298
AagrBONN_evm.TU.Sc2ySwM_344.2314 AagrBONN_evm.TU.Sc2ySwM_344.5339 AagrBONN_evm.TU.Sc2ySwM_344.4277 AagrBONN_evm.TU.Sc2ySwM_344.5411 AagrBONN_evm.TU.Sc2ySwM_368.1526 AagrBONN_evm.TU.Sc2ySwM_228.2027 AagrBONN_evm.TU.Sc2ySwM_228.2520 AagrBONN_evm.TU.Sc2ySwM_344.2284 AagrBONN_evm.TU.Sc2ySwM_228.2277

Protein homeostasis > ubiquitin-proteasome system > ubiquitin-fold protein conjugation > ubiquitin conjugation (ubiquitylation) > polyubiquitination (5):
AagrBONN_evm.TU.Sc2ySwM_344.181, AagrBONN_evm.TU.Sc2ySwM_344.3295, AagrBONN_evm.TU.Sc2ySwM_344.4784, AagrBONN_evm.TU.Sc2ySwM_344.4785, AagrBONN_evm.TU.Sc2ySwM_368.1526

Protein homeostasis > ubiquitin-proteasome system > ubiquitin-fold protein conjugation > ubiquitin conjugation (ubiquitylation) > ubiquitin receptor regulatory protein (DA1) (1):
AagrBONN_evm.TU.Sc2ySwM_228.4549
